Pathway: Chloroalkane and chloroalkene degradation - Olivibacter sp. LS-1
KEGG pathway oli00625
Organism: Olivibacter sp. LS-1 (Prokaryotes > Bacteria > Bacteroidota > Olivibacter)
Genes are placed on KEGG's reference pathway by orthology. The organism may not use every step.
Class: Metabolism > Xenobiotics biodegradation and metabolism

[Reactions]
trans-3-Chloro-2-propene-1-ol => trans-3-Chloroallyl aldehyde. trans-3-Chloro-2-propene-1-ol + NAD+ <=> trans-3-Chloroallyl aldehyde + NADH + H+ (R05233, EC 1.1.1.1). Catalysed by alcohol dehydrogenase, propanol-preferring: adhP (FKG96_18250).
cis-3-Chloro-2-propene-1-ol => cis-3-Chloroallyl aldehyde. cis-3-Chloro-2-propene-1-ol + NAD+ <=> cis-3-Chloroallyl aldehyde + NADH + H+ (R05234, EC 1.1.1.1). Catalysed by alcohol dehydrogenase, propanol-preferring: adhP.
